ALDH4A1: predicted functional interactions
Reactome functional interaction network. Organism: Homo sapiens.

ALDH4A1 has a predicted functional interaction (classifier score) with GOT2 (0.88).